# RNA biosynthesis > RNA polymerase II-dependent transcription > transcription co-activation > TFIId complex > component TAF7

Organism: Amborella trichopoda
Source: MapMan bin assignment (PLAZA 5.0)

Genes assigned to this bin (1):
- ATR0681G021

Identifier: 15.3.4.2.5
Parent bin: RNA biosynthesis > RNA polymerase II-dependent transcription > transcription co-activation > TFIId complex
